A KEGG organism pathway
Organism: Nocardia arthritidis (Prokaryotes > Bacteria > Actinomycetota > Nocardia)
Projected from a reference pathway through KEGG orthologs, so not all of it need apply to this organism.
Only part of this genome's gene assignments is listed here.

Reaction sequence 1:
1) 5-Phospho-alpha-D-ribose 1-diphosphate <=> 1-(5-Phospho-D-ribosyl)-ATP. 1-(5-Phospho-D-ribosyl)-ATP + Diphosphate <=> ATP + 5-Phospho-alpha-D-ribose 1-diphosphate (R01071, EC 2.4.2.17). Catalysed by ATP phosphoribosyltransferase: F5544_26740.
2) 1-(5-Phospho-D-ribosyl)-ATP => Phosphoribosyl-AMP. 1-(5-Phospho-D-ribosyl)-ATP + H2O <=> Phosphoribosyl-AMP + Diphosphate (R04035, EC 3.6.1.31). Catalysed by phosphoribosyl-ATP pyrophosphohydrolase: F5544_26745.
3) Phosphoribosyl-AMP => 5-(5-Phospho-D-ribosylaminoformimino)-1-(5-phosphoribosyl)-imidazole-4-carboxamide. Phosphoribosyl-AMP + H2O <=> 5-(5-Phospho-D-ribosylaminoformimino)-1-(5-phosphoribosyl)-imidazole-4-carboxamide (R04037, EC 3.5.4.19). Catalysed by phosphoribosyl-AMP cyclohydrolase: hisI (F5544_15900).
4) 5-(5-Phospho-D-ribosylaminoformimino)-1-(5-phosphoribosyl)-imidazole-4-carboxamide <=> N-(5'-Phospho-D-1'-ribulosylformimino)-5-amino-1-(5''-phospho-D-ribosyl)-4-imidazolecarboxamide (R04640, EC 5.3.1.16). Catalysed by phosphoribosyl isomerase A: priA (F5544_15880).
5) N-(5'-Phospho-D-1'-ribulosylformimino)-5-amino-1-(5''-phospho-D-ribosyl)-4-imidazolecarboxamide => D-erythro-1-(Imidazol-4-yl)glycerol 3-phosphate. N-(5'-Phospho-D-1'-ribulosylformimino)-5-amino-1-(5''-phospho-D-ribosyl)-4-imidazolecarboxamide + L-Glutamine <=> D-erythro-1-(Imidazol-4-yl)glycerol 3-phosphate + 1-(5'-Phosphoribosyl)-5-amino-4-imidazolecarboxamide + L-Glutamate (R04558, EC 4.3.2.10). Catalysed by imidazole glycerol-phosphate synthase subunit HisF: hisF (F5544_15890); imidazole glycerol-phosphate synthase subunit HisH: hisH (F5544_15870).
6) D-erythro-1-(Imidazol-4-yl)glycerol 3-phosphate => 3-(Imidazol-4-yl)-2-oxopropyl phosphate. D-erythro-1-(Imidazol-4-yl)glycerol 3-phosphate <=> 3-(Imidazol-4-yl)-2-oxopropyl phosphate + H2O (R03457, EC 4.2.1.19). Catalysed by imidazoleglycerol-phosphate dehydratase: hisB (F5544_15865).
7) 3-(Imidazol-4-yl)-2-oxopropyl phosphate <=> L-Histidinol phosphate. L-Histidinol phosphate + 2-Oxoglutarate <=> 3-(Imidazol-4-yl)-2-oxopropyl phosphate + L-Glutamate (R03243, EC 2.6.1.9). Catalysed by histidinol-phosphate aminotransferase: hisC (F5544_01130), F5544_14520, F5544_15860, F5544_21405, F5544_24260, F5544_44445.
8) L-Histidinol phosphate => L-Histidinol. L-Histidinol phosphate + H2O <=> L-Histidinol + Orthophosphate (R03013, EC 3.1.3.15). Catalysed by histidinol-phosphatase: F5544_24745, hisN (F5544_36140).
9) L-Histidinol => L-Histidinal. L-Histidinol + NAD+ <=> L-Histidinal + NADH + H+ (R03012, EC 1.1.1.23). Catalysed by histidinol dehydrogenase: hisD (F5544_15855).
10) L-Histidinal => L-Histidine. L-Histidinal + H2O + NAD+ <=> L-Histidine + NADH + H+ (R01163, EC 1.1.1.23). Catalysed by histidinol dehydrogenase: hisD.

Reaction sequence 2 (genes listed for only part of it):
1) L-Glutamate + L-Cysteine => gamma-L-Glutamyl-L-cysteine. ATP + L-Glutamate + L-Cysteine <=> ADP + Orthophosphate + gamma-L-Glutamyl-L-cysteine (R00894, EC 6.3.2.2). Catalysed by glutamate---cysteine ligase: egtA (F5544_39505).
2) New starting compound: L-Histidine => Hercynine. L-Histidine + 3 S-Adenosyl-L-methionine + H+ <=> Hercynine + 3 S-Adenosyl-L-homocysteine (R01169, EC 2.1.1.44). Catalysed by L-histidine Nalpha-methyltransferase: egtD (F5544_39490).
3) gamma-L-Glutamyl-L-cysteine + Hercynine => gamma-L-Glutamyl-S-(hercyn-2-yl)-L-cysteine S-oxide. Hercynine + gamma-L-Glutamyl-L-cysteine + Oxygen <=> gamma-L-Glutamyl-S-(hercyn-2-yl)-L-cysteine S-oxide + H2O (R11013, EC 1.14.99.50). Catalysed by gamma-glutamyl hercynylcysteine S-oxide synthase: egtB (F5544_39500).
4) gamma-L-Glutamyl-S-(hercyn-2-yl)-L-cysteine S-oxide => S-(Hercyn-2-yl)-L-cysteine S-oxide. gamma-L-Glutamyl-S-(hercyn-2-yl)-L-cysteine S-oxide + H2O <=> S-(Hercyn-2-yl)-L-cysteine S-oxide + L-Glutamate (R11021, EC 3.5.1.118). Catalysed by gamma-glutamyl hercynylcysteine S-oxide hydrolase: F5544_39495.
5) S-(Hercyn-2-yl)-L-cysteine S-oxide => Ergothioneine. Reaction R11023.

Reaction sequence 3 (genes listed for only part of it):
1) L-Histidine => Urocanate. L-Histidine <=> Urocanate + Ammonia (R01168, EC 4.3.1.3). Catalysed by histidine ammonia-lyase: F5544_18280, hutH (F5544_19585).
2) Urocanate => 4-Imidazolone-5-propanoate. 4-Imidazolone-5-propanoate <=> Urocanate + H2O (R02914, EC 4.2.1.49). Catalysed by urocanate hydratase: F5544_19590.
3) 4-Imidazolone-5-propanoate => N-Formimino-L-glutamate. 4-Imidazolone-5-propanoate + H2O <=> N-Formimino-L-glutamate (R02288, EC 3.5.2.7). Catalysed by imidazolonepropionase: F5544_19600.
4) N-Formimino-L-glutamate => N-Formyl-L-glutamate. Reaction R02286.
5) N-Formyl-L-glutamate => L-Glutamate. Reaction R00525.

Further reactions:
Imidazole-4-acetaldehyde => Imidazole-4-acetate. Imidazole-4-acetaldehyde + NAD+ + H2O <=> Imidazole-4-acetate + NADH + H+ (R04065, EC 1.2.1.3). Catalysed by aldehyde dehydrogenase (NAD+): F5544_44145.
L-Histidine => Histamine. L-Histidine <=> Histamine + CO2 (R01167, EC 4.1.1.22). Catalysed by histidine decarboxylase: F5544_38485.
N-Methylhistamine => Methylimidazole acetaldehyde. N-Methylhistamine + H2O + Oxygen <=> Methylimidazole acetaldehyde + Ammonia + Hydrogen peroxide (R04674, EC 1.4.3.4). Catalysed by monoamine oxidase: F5544_23455, F5544_24895, F5544_35520, F5544_37160.

The pathway described above: Histidine metabolism - Nocardia arthritidis
KEGG pathway nah00340
Class: Metabolism > Amino acid metabolism

Modules complete in this genome:
Histidine biosynthesis, PRPP => histidine (M00026)
